Purine nucleoside salvage in Toxoplasma gondii

Class: Purine metabolism. Proteins placed by automatic annotation (unreviewed entries).

Member. Genes: TGRH88_033780 (A0A7J6K7H5)
  N(6)-methyl-AMP + H2O + H(+) = IMP + methylamine [RHEA:16001]
Other members. Genes: TGRH88_039130 (A0A7J6JYL0)
